4-amino-4-deoxy-alpha-L-arabinose undecaprenyl phosphate biosynthesis in Candidatus Fukatsuia symbiotica

Class: Glycolipid biosynthesis. Proteins placed by automatic annotation (unreviewed entries).

Sub-pathway: 4-amino-4-deoxy-alpha-L-arabinose undecaprenyl phosphate from UDP-4-deoxy-4-formamido-beta-L-arabinose and undecaprenyl phosphate
Step 1 of 2: undecaprenyl-phosphate 4-deoxy-4-formamido-L-arabinose transferase (EC 2.4.2.53). Genes: arnC (CCS41_07080, A0A2U8I541)
  UDP-4-deoxy-4-formamido-beta-L-arabinose + di-trans,octa-cis-undecaprenyl phosphate = 4-deoxy-4-formamido-alpha-L-arabinopyranosyl di-trans,octa-cis-undecaprenyl phosphate + UDP [RHEA:27722]
Step 2 of 2: 4-deoxy-4-formamido-L-arabinose-phosphoundecaprenol deformylase (EC 3.5.1.n3). Genes: arnD (CCS41_07070, A0A2U8I8I9)
  4-deoxy-4-formamido-alpha-L-arabinopyranosyl di-trans,octa-cis-undecaprenyl phosphate + H2O = 4-amino-4-deoxy-alpha-L-arabinopyranosyl di-trans,octa-cis-undecaprenyl phosphate + formate [RHEA:27734]
